# Propanoate metabolism - Pseudomonas soli
KEGG pathway pmos00640
Organism: Pseudomonas soli (Prokaryotes > Bacteria > other Gammaproteobacteria > Pseudomonas)
Projected from a reference pathway through KEGG orthologs, so not all of it need apply to this organism.
Only part of this genome's gene assignments is listed here.
Class: Metabolism > Carbohydrate metabolism

Reactions:
Propanoyl-CoA <=> Propenoyl-CoA. Electron-transferring flavoprotein + Propanoyl-CoA <=> Reduced electron-transferring flavoprotein + Propenoyl-CoA (R04432, EC 1.3.8.1). Catalysed by butyryl-CoA dehydrogenase: O165_014290.
Propenoyl-CoA <=> 3-Hydroxypropionyl-CoA. 3-Hydroxypropionyl-CoA <=> Propenoyl-CoA + H2O (R03045, EC 4.2.1.17). Catalysed by enoyl-CoA hydratase: O165_009560, O165_009855, O165_014285, O165_024265; 3-hydroxyacyl-CoA dehydrogenase / enoyl-CoA hydratase / 3-hydroxybutyryl-CoA epimerase / enoyl-CoA isomerase: fadB (O165_004555).
3-Oxopropanoate => Acetyl-CoA. 3-Oxopropanoate + CoA + NAD+ <=> Acetyl-CoA + CO2 + NADH + H+ (R00705, EC 1.2.1.18, 1.2.1.27). Catalysed by malonate-semialdehyde dehydrogenase (acetylating) / methylmalonate-semialdehyde dehydrogenase: O165_019130, O165_027255.
3-Oxopropanoate => Acetyl-CoA. 3-Oxopropanoate + CoA + NADP+ <=> Acetyl-CoA + CO2 + NADPH + H+ (R00706, EC 1.2.1.18). Catalysed by malonate-semialdehyde dehydrogenase (acetylating) / methylmalonate-semialdehyde dehydrogenase: O165_019130, O165_027255.
2-Methylcitrate => (Z)-But-2-ene-1,2,3-tricarboxylate. 2-Methylcitrate <=> (Z)-But-2-ene-1,2,3-tricarboxylate + H2O (R04424, EC 4.2.1.79). Catalysed by 2-methylcitrate dehydratase: prpD (O165_013765).
2-Methyl-trans-aconitate <=> (Z)-But-2-ene-1,2,3-tricarboxylate (R11264, EC 5.3.3.-). Catalysed by 2-methylaconitate isomerase: O165_013770.
(2S,3R)-3-Hydroxybutane-1,2,3-tricarboxylate <=> Succinate. (2S,3R)-3-Hydroxybutane-1,2,3-tricarboxylate <=> Pyruvate + Succinate (R00409, EC 4.1.3.30). Catalysed by methylisocitrate lyase: prpB (O165_013785).
Propanoyl-CoA <=> Propionyladenylate. Propionyladenylate + CoA <=> AMP + Propanoyl-CoA (R00926, EC 6.2.1.1, 6.2.1.17). Catalysed by acetyl-CoA synthetase: O165_015775; propionyl-CoA synthetase: prpE (O165_014135).
Propionyladenylate <=> Propanoate. ATP + Propanoate <=> Diphosphate + Propionyladenylate (R01354, EC 6.2.1.1, 6.2.1.17). Catalysed by acetyl-CoA synthetase: O165_015775; propionyl-CoA synthetase: prpE.
Propanoyl phosphate <=> Propanoyl-CoA. Propanoyl-CoA + Orthophosphate <=> Propanoyl phosphate + CoA (R00921, EC 2.3.1.8). Catalysed by phosphate acetyltransferase: O165_018740.
Enzyme N6-(dihydrolipoyl)lysine => Enzyme N6-(lipoyl)lysine. Enzyme N6-(dihydrolipoyl)lysine + NAD+ <=> Enzyme N6-(lipoyl)lysine + NADH + H+ (R07618, EC 1.8.1.4). Catalysed by dihydrolipoyl dehydrogenase: O165_014715, O165_015640, O165_022995.
3-Oxopropanoate <=> beta-Alanine. L-Alanine + 3-Oxopropanoate <=> Pyruvate + beta-Alanine (R00907, EC 2.6.1.18). Catalysed by beta-alanine--pyruvate transaminase: O165_019135.
Acetyl-CoA => Malonyl-CoA. ATP + Acetyl-CoA + HCO3- <=> ADP + Orthophosphate + Malonyl-CoA (R00742, EC 6.4.1.2). Catalysed by acetyl-CoA carboxylase, biotin carboxylase subunit: O165_019420; acetyl-CoA carboxylase carboxyl transferase subunit alpha: O165_017285; acetyl-CoA carboxylase carboxyl transferase subunit beta: O165_015085.
(S)-Methylmalonate semialdehyde => Propanoyl-CoA. (S)-Methylmalonate semialdehyde + CoA + NAD+ <=> Propanoyl-CoA + CO2 + NADH + H+ (R00935, EC 1.2.1.27). Catalysed by malonate-semialdehyde dehydrogenase (acetylating) / methylmalonate-semialdehyde dehydrogenase: O165_019130, O165_027255.
Succinate <=> Succinyl-CoA. ATP + Succinate + CoA <=> ADP + Orthophosphate + Succinyl-CoA (R00405, EC 6.2.1.5). Catalysed by succinyl-CoA synthetase beta subunit: sucC (O165_014710).

Modules complete in this genome:
Methylcitrate cycle (M00982)
